Uracil degradation via oxidative pathway in Nocardioides mesophilus

Class: Pyrimidine metabolism. Proteins placed by automatic annotation (unreviewed entries).

Sub-pathway: malonate and urea from uracil
Step 2 of 3: barbiturase (EC 3.5.2.1). Genes: H9L09_19375 (A0A7G9RAG4)
  barbiturate + H2O = 3-oxo-3-ureidopropanoate [RHEA:18653]
